# Starch and sucrose metabolism - Bradyrhizobium icense
KEGG pathway bic00500
Organism: Bradyrhizobium icense (Prokaryotes > Bacteria > Alphaproteobacteria > Bradyrhizobium)
Genes are placed on KEGG's reference pathway by orthology. The organism may not use every step.
Class: Metabolism > Carbohydrate metabolism

## Trehalose biosynthesis, D-glucose-1P => trehalose (module M00565, partly present)
Step 1: D-Glucose 1-phosphate => ADP-glucose. Reaction R00948. No gene is listed for this step.
Step 2: ADP-glucose => Amylose. ADP-glucose + Amylose <=> ADP + Amylose (R02421, EC 2.4.1.21). Catalysed by starch synthase: LMTR13_29270.
Step 3: Amylose <=> Starch (R02110, EC 2.4.1.18). Catalysed by 1,4-alpha-glucan branching enzyme: LMTR13_06610.
Step 4: Starch => Maltodextrin. Starch + n H2O <=> (n+1) Maltodextrin (R11261, EC 3.2.1.68). Catalysed by isoamylase: LMTR13_06605, LMTR13_08625, LMTR13_12450.
Step 5: Maltodextrin <=> 1-alpha-D-[(1->4)-alpha-D-Glucosyl](n-1)-alpha-D-glucopyranoside (R01824, EC 5.4.99.15). Catalysed by (1->4)-alpha-D-glucan 1-alpha-D-glucosylmutase: LMTR13_06595.
Step 6: 1-alpha-D-[(1->4)-alpha-D-Glucosyl](n-1)-alpha-D-glucopyranoside => alpha,alpha-Trehalose. 1-alpha-D-[(1->4)-alpha-D-Glucosyl](n-1)-alpha-D-glucopyranoside + H2O <=> alpha,alpha-Trehalose + Maltodextrin (R11256, EC 3.2.1.141). Catalysed by maltooligosyltrehalose trehalohydrolase: LMTR13_06600.

## Glycogen degradation, glycogen => glucose-6P (module M00855, partly present)
Step 1: Starch => D-Glucose 1-phosphate. Starch + Orthophosphate <=> Amylose + D-Glucose 1-phosphate (R02111, EC 2.4.1.1). Catalysed by glycogen phosphorylase: LMTR13_02410; 4-alpha-glucanotransferase: LMTR13_06620.
Step 2: D-Glucose 1-phosphate <=> D-Glucose 6-phosphate (R08639, EC 5.4.2.2). Catalysed by phosphoglucomutase: LMTR13_05420; phosphomannomutase / phosphoglucomutase: LMTR13_02475.

## Further reactions
* D-Glucose 1-phosphate => UDP-glucose. UTP + D-Glucose 1-phosphate <=> Diphosphate + UDP-glucose (R00289, EC 2.7.7.9). Catalysed by UTP--glucose-1-phosphate uridylyltransferase: LMTR13_03730.
* D-Glucose 1-phosphate => CDP-glucose. CTP + D-Glucose 1-phosphate <=> Diphosphate + CDP-glucose (R00956, EC 2.7.7.33). Catalysed by glucose-1-phosphate cytidylyltransferase: LMTR13_09685.
* D-Glucose + ADP-glucose => alpha,alpha-Trehalose. ADP-glucose + D-Glucose <=> alpha,alpha-Trehalose + ADP (R08946, EC 2.4.1.245). Catalysed by trehalose synthase: LMTR13_32505.
* D-Glucose + UDP-glucose => alpha,alpha-Trehalose. UDP-glucose + D-Glucose <=> alpha,alpha-Trehalose + UDP (R11306, EC 2.4.1.245). Catalysed by trehalose synthase: LMTR13_32505.
* D-Glucose 6-phosphate <=> D-Fructose 6-phosphate (R00771, EC 5.3.1.9). Catalysed by transaldolase / glucose-6-phosphate isomerase: LMTR13_06655.
* UDP-glucose + D-Glucose 6-phosphate => alpha,alpha'-Trehalose 6-phosphate. UDP-glucose + alpha-D-Glucose 6-phosphate <=> UDP + alpha,alpha'-Trehalose 6-phosphate (R02737, EC 2.4.1.15). Catalysed by trehalose 6-phosphate synthase: LMTR13_32485, LMTR13_37110.
* alpha,alpha'-Trehalose 6-phosphate => alpha,alpha-Trehalose. alpha,alpha'-Trehalose 6-phosphate + H2O <=> alpha,alpha-Trehalose + Orthophosphate (R02778, EC 3.1.3.12). Catalysed by trehalose 6-phosphate phosphatase: LMTR13_37115.
* alpha-Maltose 1-phosphate => Amylose. alpha-Maltose 1-phosphate + Amylose(n) <=> Orthophosphate + Amylose(n+2) (R09994, EC 2.4.99.16). Catalysed by starch synthase (maltosyl-transferring): LMTR13_08635, LMTR13_12460.
* Cellobiose => D-Glucose. Cellobiose + H2O <=> 2 D-Glucose (R00306, EC 3.2.1.21). Catalysed by beta-glucosidase: LMTR13_03070, LMTR13_15530.
* Cellodextrin => Cellobiose + D-Glucose. Cellodextrin + (n-2) H2O <=> (n-2) D-Glucose + Cellobiose (R02887, EC 3.2.1.21). Catalysed by beta-glucosidase: LMTR13_03070, LMTR13_15530.
* Starch <=> Dextrin + Maltose (R02112, EC 3.2.1.1). Catalysed by maltose alpha-D-glucosyltransferase / alpha-amylase: LMTR13_06615.
* Maltose <=> alpha,alpha-Trehalose (R01557, EC 5.4.99.16). Catalysed by maltose alpha-D-glucosyltransferase / alpha-amylase: LMTR13_06615.
* Maltose => D-Glucose + Amylose. Amylose + n D-Glucose <=> n Maltose (R05196, EC 2.4.1.25). Catalysed by 4-alpha-glucanotransferase: LMTR13_06620.
* Maltose => alpha-Maltose 1-phosphate. ATP + Maltose <=> ADP + alpha-Maltose 1-phosphate (R09945, EC 2.7.1.175). Catalysed by maltokinase: LMTR13_08630, LMTR13_12455.
* Maltodextrin => Maltose. Maltodextrin + H2O <=> Maltose (R11262, EC 3.2.1.1). Catalysed by maltose alpha-D-glucosyltransferase / alpha-amylase: LMTR13_06615.
* beta-D-Glucoside => D-Glucose. beta-D-Glucoside + H2O <=> D-Glucose + ROH (R03527, EC 3.2.1.21). Catalysed by beta-glucosidase: LMTR13_03070, LMTR13_15530.

## Compounds on the reference map, across all species
UDP-glucose; D-Glucose; D-Fructose 6-phosphate; Sucrose; D-Glucose 6-phosphate; D-Fructose; D-Glucose 1-phosphate; Cellobiose; Maltose; Isomaltose; Starch; Dextran; GDP-glucose; ADP-glucose; CDP-glucose; beta-D-Glucose 1-phosphate; alpha,alpha'-Trehalose 6-phosphate; Amylose; Dextrin; Cellulose; beta-D-Glucoside; 1,3-beta-D-Glucan; Cyclomaltodextrin; alpha,alpha-Trehalose; alpha-D-Glucose 1,6-bisphosphate; Levanbiose; Cellodextrin; Maltodextrin; Sucrose 6'-phosphate; Maltose 6'-phosphate; (2,1-beta-D-Fructosyl)n; 6-Phospho-beta-D-glucosyl-(1,4)-D-glucose; 3-Ketosucrose; Levan; 1-alpha-D-[(1->4)-alpha-D-Glucosyl](n-1)-alpha-D-glucopyranoside; Sucrose 6-phosphate; alpha-Maltose 1-phosphate

## Related pathways
* Glycolysis / Gluconeogenesis; Amino sugar and nucleotide sugar metabolism
